A KEGG organism pathway
Organism: Ignicoccus pacificus (Prokaryotes > Archaea > Thermoproteota > Ignicoccus)
Projected from a reference pathway through KEGG orthologs, so not all of it need apply to this organism.

Reaction sequence 1 (genes listed for only part of it):
1. L-2-Aminoadipate => LysW-gamma-L-alpha-aminoadipate. L-2-Aminoadipate + alpha-Aminoadipate carrier protein LysW + ATP <=> LysW-gamma-L-alpha-aminoadipate + ADP + Orthophosphate (R09775, EC 6.3.2.43). Catalysed by [lysine-biosynthesis-protein LysW]---L-2-aminoadipate ligase: IPA_00760.
2. LysW-gamma-L-alpha-aminoadipate => LysW-gamma-L-alpha-aminoadipyl 6-phosphate. LysW-gamma-L-alpha-aminoadipate + ATP <=> LysW-gamma-L-alpha-aminoadipyl 6-phosphate + ADP (R09776, EC 2.7.2.17). Catalysed by [amino group carrier protein]-L-2-aminoadipate/L-glutamate 6-kinase: IPA_02000.
3. LysW-gamma-L-alpha-aminoadipyl 6-phosphate => LysW-gamma-L-alpha-aminoadipate 6-semialdehyde. LysW-gamma-L-alpha-aminoadipyl 6-phosphate + NADPH + H+ <=> LysW-gamma-L-alpha-aminoadipate 6-semialdehyde + NADP+ + Orthophosphate (R09777, EC 1.2.1.103). Catalysed by [amino group carrier protein]-6-phospho-L-2-aminoadipate/5-phospho-L-glutamate reductase: IPA_02535.
4. LysW-gamma-L-alpha-aminoadipate 6-semialdehyde => LysW-gamma-L-lysine. LysW-gamma-L-alpha-aminoadipate 6-semialdehyde + L-Glutamate <=> LysW-gamma-L-lysine + 2-Oxoglutarate (R09778, EC 2.6.1.118). Catalysed by [amino-group carrier protein]-gamma-(L-lysyl/L-ornithyl)-L-glutamate aminotransferase: IPA_05460.
5. LysW-gamma-L-lysine => L-Lysine. Reaction R09779. No gene is listed for this step.

Further reactions:
* 2-Oxoadipate <=> L-2-Aminoadipate. L-2-Aminoadipate + 2-Oxoglutarate <=> 2-Oxoadipate + L-Glutamate (R01939, EC 2.6.1.39). Catalysed by 2-aminoadipate transaminase: IPA_04885.
* 4-Phospho-L-aspartate => L-Aspartate 4-semialdehyde. L-Aspartate 4-semialdehyde + Orthophosphate + NADP+ <=> 4-Phospho-L-aspartate + NADPH + H+ (R02291, EC 1.2.1.11). Catalysed by aspartate-semialdehyde dehydrogenase: IPA_09580.

Other genes on the map:
* IPA_04150: lysine biosynthesis protein LysW [K05826]

Name of this pathway: Lysine biosynthesis - Ignicoccus pacificus
KEGG pathway ipc00300
Class: Metabolism > Amino acid metabolism
